UMP biosynthesis via de novo pathway in Drosophila simulans

Class: Pyrimidine metabolism. Proteins placed by automatic annotation (unreviewed entries).

Sub-pathway: (S)-dihydroorotate from bicarbonate
Step 2 of 3: aspartate carbamoyltransferase (EC 2.1.3.2). Genes: Dsim\r (Dsim_GD24842, B4NUJ8)
  carbamoyl phosphate + L-aspartate = N-carbamoyl-L-aspartate + phosphate + H(+) [RHEA:20013]

Sub-pathway: orotate from (S)-dihydroorotate (quinone route)
Step 1 of 1: dihydroorotate dehydrogenase (quinone) (EC 1.3.5.2). Genes: Dsim\GD20856 (Dsim_GD20856, B4QY05)
  (S)-dihydroorotate + a quinone = orotate + a quinol [RHEA:30187]

Not placed at a step:
Member: dihydropyrimidine dehydrogenase (NADP(+)) (EC 1.3.1.2). Genes: Dsim\GD16077 (Dsim_GD16077, B4R6V3)
  5,6-dihydrouracil + NADP(+) = uracil + NADPH + H(+) [RHEA:18093]
Other members. Genes: Dsim\GD20011 (Dsim_GD20011, B4R153)
